Organism: Shewanella oneidensis MR-1
Source: SONE211586Cyc 22.5 (computationally predicted pathway/genome database)

Steps:
1. D-glucopyranose 6-phosphate <=> α-D-glucopyranose 1-phosphate (EC 5.4.2.2)
   enzyme: phosphoglucomutase alpha-D-glucose phosphate-specific Pgm, encoded by pgm (SO_2336)
   enzyme: phosphoglucomutase/phosphomannomutase family protein, encoded by SO_1755; located in cytosol
2. H+ + α-D-glucopyranose 1-phosphate + ATP => ADP-α-D-glucose + diphosphate (EC 2.7.7.27)
   enzyme: glucose-1-phosphate adenylyltransferase GlgC, encoded by glgC (SO_1498); located in cytosol
3. ADP-α-D-glucose + a (1→4)-α-D-glucan => ADP + a (1→4)-α-D-glucan (EC 2.4.1.21)
   enzyme: glycogen synthase ADP-glucose transglucosylase GlgA, encoded by glgA (SO_1499); located in cytosol
4. a (1→4)-α-D-glucan => a glycogen (EC 2.4.1.18)
   enzyme: 1,4-alpha-glucan branching enzyme GlgB, encoded by glgB (SO_1494); located in cytosol

Genes (5): pgm, SO_1755, glgC, glgA, glgB

Pathway name: glycogen biosynthesis I (from ADP-D-Glucose)

Identifier: GLYCOGENSYNTH-PWY
Pathway class: Glycogen and Starch Biosynthesis
Evidence: computational
